Organism: Penicillium nalgiovense. Proteins placed by automatic annotation (unreviewed entries).

Sub-pathway: dimethylallyl diphosphate from isopentenyl diphosphate
Step 1 of 1: isopentenyl-diphosphate Delta-isomerase (EC 5.3.3.2). Genes: PENNAL_c0064G02612 (A0A1V6XNY6)
  isopentenyl diphosphate = dimethylallyl diphosphate [RHEA:23284]

Pathway: dimethylallyl diphosphate biosynthesis (isoprenoid biosynthesis) in Penicillium nalgiovense.
